Protein modification > phosphorylation > CAMK protein kinase superfamily > SNF1-related SnRK1 kinase complex > regulatory subunit beta
Setaria viridis, MapMan bin assignment (PLAZA 5.0)

Identifier: 18.4.5.1.2
Parent bin: Protein modification > phosphorylation > CAMK protein kinase superfamily > SNF1-related SnRK1 kinase complex

Genes assigned to this bin (4):
LOC117838864 LOC117845837 LOC117848694 LOC140222343
